Long day regulated expression of florigens

Organism: Nymphaea colorata
Source: Plant Reactome R-NCO-8934036; GO: inflorescence development (GO:0010229)

Inferred computationally, by protein orthology, from the curated rice pathway; names of forms and residue numbers follow that pathway's proteins.

Parent pathway: Inflorescence development

Steps (the source gives no order; links and order are inferred where one step's product is used by another):

Reaction 1: Expression of Hd3a under long day photoperiod
Outputs: Homologues of Hd3a
Takes place in: nucleoplasm
Positive regulators: Homologues of DTH2
Inhibitors (-): NC3G0226450
Where:
  Homologues of Hd3a = any of NC9G0113190, NC9G0113210, NC9G0113140, NC3G0204770, NC9G0113120
  Homologues of DTH2 = any of NC3G0202170, NC8G0216290
Followed by: step 3

Reaction 2: Expression of RFT1 under long day photoperiod
Outputs: Homologues of Hd3a
Takes place in: nucleoplasm
Positive regulators: NC1G0109580
Followed by: step 3

Reaction 3: Expression of MADS15 under long day photoperiod
Outputs: NC8G0059960
Takes place in: nucleoplasm
Positive regulators: Homologues of Hd3a

Reaction 4: Expression of MADS14 under long day photoperiod
Outputs: NC8G0059960
Takes place in: nucleoplasm

Reaction 5: Expression of PhyB under long day photoperiod
Outputs: NC5G0160900
Takes place in: nucleoplasm
Positive regulators: Long day Photoperiod

Reaction 6: Expression of IDS1
Outputs: NC5G0262150
Takes place in: nucleoplasm
Inhibitors (-): NC1G0018360

Members (13): NC1G0018360, NC1G0109580, NC3G0202170, NC3G0204770, NC3G0226450, NC5G0160900, NC5G0262150, NC8G0059960, NC8G0216290, NC9G0113120, NC9G0113140, NC9G0113190, NC9G0113210